Pathway: Naphthalene degradation - Enterobacter chengduensis
KEGG pathway echg00626
Organism: Enterobacter chengduensis (Prokaryotes > Bacteria > Enterobacteria > Enterobacter)
Projected from a reference pathway through KEGG orthologs, so not all of it need apply to this organism.
Class: Metabolism > Xenobiotics biodegradation and metabolism

[Reactions]
- 1-Hydroxymethylnaphthalene => 1-Naphthaldehyde. 1-Hydroxymethylnaphthalene + NAD+ <=> 1-Naphthaldehyde + NADH + H+ (R06917, EC 1.1.1.1). Catalysed by S-(hydroxymethyl)glutathione dehydrogenase / alcohol dehydrogenase: FY206_12090, FY206_20795; acetaldehyde dehydrogenase / alcohol dehydrogenase: adhE (FY206_13910); alcohol dehydrogenase, propanol-preferring: adhP (FY206_12885); alcohol dehydrogenase: fucO (FY206_24120).
- (2-Naphthyl)methanol => 2-Naphthaldehyde. (2-Naphthyl)methanol + NAD+ <=> 2-Naphthaldehyde + NADH + H+ (R06927, EC 1.1.1.1). Catalysed by S-(hydroxymethyl)glutathione dehydrogenase / alcohol dehydrogenase: FY206_12090, FY206_20795; acetaldehyde dehydrogenase / alcohol dehydrogenase: adhE; alcohol dehydrogenase, propanol-preferring: adhP; alcohol dehydrogenase: fucO.
